Selenium Metabolism (SMP0464348)

Organism: Parabacteroides sp. 20_3
Category: Metabolite Pathway / Metabolic
Propagated by homology from SMP0001908

Summary
The selenium metabolism begins with the introduction of selenate and selenite to the cytosol through a sulphate permease system. Once in the cell, selenate can be reduced to selenite through nitrate reductases A and Z. Selenite then interacts with glutathione and 2 hydrogen ions resulting in the release of 2 water molecules, a hydroxide molecule, a glutathione disulfide and a selenodiglutathione. The latter compound then reacts with NADPH+H resulting in the release of a NADP, a glutathione and a glutathioselenol. Glutathiolselenol can then be oxidize resulting in a a glutathiolselenol ion which can then interact with a water molecule resulting in a release of glutathion and selenium Glutathiolselenol can also react with NADPH and hydrogen ion resulting in a release of glutathione, NADP, a hydroxide molecule and a hydrogen selenide. This compound can react in a reversible reaction by being oxidized resulting in a hydrogen selenide ion . This compound can then be phosphorylated by interacting with an ATP and releasing a AMP, a phosphate and a selenophosphate.

Reactions among these elements
1. Selenite => Selenic acid
2. Selenite => Selenodiglutathione
3. Selenodiglutathione => glutathioselenol
4. glutathioselenol => Hydrogen selenide
5. Selenodiglutathione + Glutathione => Oxidized glutathione + glutathioselenol
6. Selenite + 4 Glutathione + 2 Hydrogen Ion => Selenodiglutathione + Oxidized glutathione + 3 Water

Proteins
ABC transporter permease; Spermidine/putrescine import ATP-binding protein PotA; Oxidoreductase

Genes in the diagram
DXC95_12025, potA, kdpB, rnfB, DXC95_04720, DXC95_13430, DXC95_00645, DXC95_14470, DXC95_08050, DXC95_03125, DXC95_02475

Compounds and other labels in the diagram
Adenosine monophosphate; Adenosine triphosphate; Electron; Glutathione; glutathioselenium; glutathioselenol; Hydrogen Ion; Hydrogen selenide; hydrogen selenide ion; Hydroxide; NADP; NADPH; Oxidized glutathione; Phosphate; Protein; Selenic acid; Selenite; Selenium; Selenodiglutathione; Selenophosphate; Water